AMP biosynthesis via de novo pathway in Streptococcus infantis ATCC 700779

Class: Purine metabolism. Proteins placed by automatic annotation (unreviewed entries).

Sub-pathway: AMP from IMP
Step 1 of 2: adenylosuccinate synthase (EC 6.3.4.4). Genes: purA (HMPREF9423_1495, E8K1Y2)
  IMP + L-aspartate + GTP = N(6)-(1,2-dicarboxyethyl)-AMP + GDP + phosphate + 2 H(+) [RHEA:15753]
Step 2 of 2: adenylosuccinate lyase (EC 4.3.2.2). Genes: purB (HMPREF9423_1525, E8K212)
  (2S)-2-[5-amino-1-(5-phospho-beta-D-ribosyl)imidazole-4-carboxamido]succinate = 5-amino-1-(5-phospho-beta-D-ribosyl)imidazole-4-carboxamide + fumarate [RHEA:23920]
  N(6)-(1,2-dicarboxyethyl)-AMP = fumarate + AMP [RHEA:16853]
